One subsystem of EMBL GEMs Octadecabacter arcticus 238, a genome-scale metabolic model of Octadecabacter arcticus 238: 94 reactions and 82 genes.
The model file names no subsystems; reactions are grouped by the subsystem or pathway that their identifiers have in BiGG, VMH, KEGG or MetaCyc, so a group may be only a fragment of its pathway.

1. S-Propane-1,2-diol facilitated transport
   (S)-Propane-1,2-diol [extracellular space] <-> (S)-Propane-1,2-diol [cytosol]

2. Lacaldehyde reductase (S-propane-1,2-diol forming), EC 1.1.1.77
   H+ + L-Lactaldehyde + NADH <-> (S)-Propane-1,2-diol + NAD+  (cytosol)
   Genes: WP_015493563.1

3. 3-hydroxycinnamate hydroxylase, EC 1.14.13.127
   3-hydroxycinnamic acid + H+ + NADH + O2 -> 2,3-dihydroxicinnamic acid + H2O + NAD+  (cytosol)
   Genes: WP_015497377.1

4. 2,3-dihydroxycinnamate 1,2-dioxygenase, EC 1.13.11.16
   2,3-dihydroxicinnamic acid + O2 -> H+ + 2-hydroxy-6-ketononatrienedioate  (cytosol)

5. 2-hydroxy-6-ketononotrienedioate hydrolase, EC 3.7.1.14
   H2O + 2-hydroxy-6-ketononatrienedioate -> Fumarate + H+ + 2-Oxopent-4-enoate  (cytosol)
   Genes: WP_015495126.1

6. 2-oxopent-4-enoate hydratase, EC 4.2.1.80
   H2O + 2-Oxopent-4-enoate -> 4-Hydroxy-2-oxopentanoate  (cytosol)

7. 4-hydroxy-2-oxopentanoate aldolase, EC 4.1.3.39
   4-Hydroxy-2-oxopentanoate -> Acetaldehyde + Pyruvate  (cytosol)
   Genes: WP_015495566.1 or WP_015495577.1

8. Aldehyde dehydrogenase (acetaldehyde, NAD), EC 1.2.1.5
   Acetaldehyde + H2O + NAD+ -> Acetate + 2 H+ + NADH  (cytosol)
   Genes: WP_015496475.1 or WP_015497512.1 or WP_015497521.1 or WP_015497808.1

9. Aldehyde dehydrogenase (acetaldehyde, NADP), EC 1.2.1.5
   Acetaldehyde + H2O + NADP+ -> Acetate + 2 H+ + NADPH  (cytosol)
   Genes: WP_015496475.1

10. 2-dehydro-3-deoxy-6-phosphogalactonate aldolase, EC 4.1.2.55
   2-Dehydro-3-deoxy-D-galactonate 6-phosphate <-> Glyceraldehyde 3-phosphate + Pyruvate  (cytosol)
   Genes: WP_015496566.1

11. Methylisocitrate lyase, EC 4.1.3.30
   Methylisocitrate <-> Pyruvate + Succinate  (cytosol)
   Genes: WP_015495704.1

12. 3-(3-hydroxy-phenyl)propionate hydroxylase, EC 1.14.13.127
   3-(3-hydroxy-phenyl)propionate + H+ + NADH + O2 -> 3-(2,3-Dihydroxyphenyl)propanoate + H2O + NAD+  (cytosol)
   Genes: WP_015497377.1

13. 2,3-dihydroxypheylpropionate 1,2-dioxygenase, EC 1.13.11.16
   3-(2,3-Dihydroxyphenyl)propanoate + O2 -> H+ + 2-Hydroxy-6-oxonona-2,4-diene-1,9-dioate  (cytosol)

14. 2-hydroxy-6-ketonona-2,4-dienedioic acid hydrolase, EC 3.7.1.14
   H2O + 2-Hydroxy-6-oxonona-2,4-diene-1,9-dioate -> H+ + 2-Oxopent-4-enoate + Succinate  (cytosol)
   Genes: WP_015495126.1

15. 5-dehydro-D-gluconate reductase, EC 1.1.1.69
   5-Dehydro-D-gluconate + H+ + NADPH <-> D-Gluconate + NADP+  (cytosol)
   Genes: WP_015495561.1

16. Arabinose-5-phosphate isomerase, EC 5.3.1.13
   D-Ribulose 5-phosphate <-> D-Arabinose 5-phosphate  (cytosol)
   Genes: WP_015497550.1

17. N-acetylmuramate 6-phosphate hydrolase, EC 4.2.1.126
   N-acetylmuramate 6-phosphate + H2O -> N-Acetyl-D-glucosamine 6-phosphate + D-Lactate  (cytosol)

18. N-acetylglucosamine-6-phosphate deacetylase, EC 3.5.1.25
   N-Acetyl-D-glucosamine 6-phosphate + H2O -> Acetate + D-Glucosamine 6-phosphate  (cytosol)
   Genes: WP_015495763.1

19. Alcohol dehydrogenase (methanol), EC 1.1.1.244
   Methanol + NAD+ <-> Formaldehyde + H+ + NADH  (cytosol)
   Genes: WP_015493563.1

20. Alcohol dehydrogenase (glycerol), EC 1.1.1.72
   D-Glyceraldehyde + H+ + NADH <-> Glycerol + NAD+  (cytosol)
   Genes: WP_015495764.1 or WP_015496425.1

21. Glycerol kinase, EC 2.7.1.30
   ATP + Glycerol -> ADP + Glycerol 3-phosphate + H+  (cytosol)
   Genes: WP_015493560.1

22. Glycerol-3-phosphate dehydrogenase (NADP), EC 1.1.1.94
   Glycerol 3-phosphate + NADP+ <-> Dihydroxyacetone phosphate + H+ + NADPH  (cytosol)
   Genes: WP_015497055.1

23. Rhamnulose-1-phosphate aldolase, EC 4.1.2.19
   L-Rhamnulose 1-phosphate <-> Dihydroxyacetone phosphate + L-Lactaldehyde  (cytosol)
   Genes: WP_015497474.1

24. Lactaldehyde dehydrogenase, EC 1.2.1.22
   H2O + L-Lactaldehyde + NAD+ -> 2 H+ + L-Lactate + NADH  (cytosol)
   Genes: WP_015495764.1 or WP_015496475.1 or WP_015497521.1

25. Alcohol dehydrogenase (butanol), EC 1.1.1, 1.1.1.-
   NAD+ + Butanol <-> Butanal + H+ + NADH  (cytosol)
   Genes: WP_015493563.1 or WP_015496425.1

26. Aldehyde dehydrogenase (butanal, NAD)
   Butanal + H2O + NAD+ -> Butyrate (n-C4:0) + 2 H+ + NADH  (cytosol)
   Genes: WP_015496475.1

27. Aldehyde dehydrogenase (phenylacetaldehyde, NAD), EC 1.2.1.5
   H2O + NAD+ + Phenylacetaldehyde <-> 2 H+ + NADH + Phenylacetic acid  (cytosol)
   Genes: WP_015496157.1

28. Aldehyde dehydrogenase (propanal, NADP)
   H2O + NADP+ + Propanal -> 2 H+ + NADPH + Propionate (n-C3:0)  (cytosol)
   Genes: WP_015496475.1

29. Acetate-CoA ligase (ADP-forming), EC 6.2.1.13
   ATP + CoA + Propionate (n-C3:0) -> ADP + Phosphate + Propanoyl-CoA  (cytosol)
   Genes: WP_015497502.1

30. 2-methylcitrate synthase, EC 2.3.3.5
   H2O + Oxaloacetate + Propanoyl-CoA -> 2-Methylcitrate + CoA + H+  (cytosol)

31. 2-methylcitrate dehydratase, EC 4.2.1.79
   2-Methylcitrate -> Cis-2-Methylaconitate + H2O  (cytosol)

32. 2-methylisocitrate dehydratase, EC 4.2.1.99
   Cis-2-Methylaconitate + H2O <-> Methylisocitrate  (cytosol)
   Genes: WP_015494448.1 or WP_015497756.1

33. Pyruvate synthase
   2-Oxobutanoate + CoA + Ferredoxin (oxidized form 4:2) <-> CO2 + H+ + Propanoyl-CoA + Ferredoxin (reduced form 4:2)  (cytosol)

34. 3-methyl-2-oxopentanoate dehydrogenase (ferredoxin)
   (S)-3-Methyl-2-oxopentanoate + CoA + Ferredoxin (oxidized form 4:2) <-> CO2 + H+ + 2-Methylbutanoyl-CoA + Ferredoxin (reduced form 4:2)  (cytosol)

35. Phosphate acetyltransferase, EC 2.3.1.8
   Phosphate + Propanoyl-CoA -> CoA + Propanoyl phosphate  (cytosol)

36. Propionate kinase, EC 2.7.2.15
   ADP + Propanoyl phosphate <-> ATP + Propionate (n-C3:0)  (cytosol)
   Genes: WP_015496554.1

37. Allantoate amidohydrolase, EC 3.5.3.9
   Allantoate + 2 H+ + 2 H2O -> CO2 + 2 Ammonium + (-)-Ureidoglycolate  (cytosol)
   Genes: WP_015494962.1

38. L-fucose isomerase, EC 5.3.1.3
   D Arabinose <-> D-Ribulose  (cytosol)
   Genes: WP_015497265.1

39. 3,5-cyclic-nucleotide phosphodiesterase
   H2O + Cyclic diguanosine monophosphate -> H+ + 5-Phosphoguanylyl(3->5)guanosine  (cytosol)
   Genes: WP_015494650.1 or WP_015495153.1 or WP_015495622.1 or WP_015496132.1 or WP_083906645.1

40. Cytidine hydrolase, EC 3.2.2.8
   Cytidine + H2O -> Cytosine + D-Ribose  (cytosol)
   Genes: WP_015495499.1

41. Ribokinase, EC 2.7.1.15
   ATP + D-Ribose -> ADP + H+ + Alpha-D-Ribose 5-phosphate  (cytosol)
   Genes: WP_015495199.1 or WP_015497189.1 or WP_015497267.1

42. Phosphopentomutase, EC 5.4.2, 5.4.2.2, 5.4.2.7
   Alpha-D-Ribose 1-phosphate <-> Alpha-D-Ribose 5-phosphate  (cytosol)
   Genes: WP_015496315.1 or WP_015496406.1

43. 2,4-dihydroxyhept-2-ene-1,7-dioic acid aldolase, EC 4.1.2.52
   2,4-Dihydroxyhept-2-enedioate -> Pyruvate + Succinic semialdehyde  (cytosol)
   Genes: WP_015495337.1

44. Deoxyribokinase, EC 2.7.1.15
   ATP + Deoxyribose -> 2-Deoxy-D-ribose 5-phosphate + ADP + H+  (cytosol)
   Genes: WP_015497189.1 or WP_015497267.1

45. Deoxyribose-phosphate aldolase, EC 4.1.2.4
   2-Deoxy-D-ribose 5-phosphate -> Acetaldehyde + Glyceraldehyde 3-phosphate  (cytosol)
   Genes: WP_015496474.1

46. Phosphopentomutase 2 (deoxyribose), EC 5.4.2.7
   2-Deoxy-D-ribose 1-phosphate <-> 2-Deoxy-D-ribose 5-phosphate  (cytosol)
   Genes: WP_015496315.1

47. Beta-fructofuranosidase, EC 3.2.1.26
   H2O + Sucrose 6-phosphate -> D-Fructose + D-Glucose 6-phosphate  (cytosol)
   Genes: WP_015493956.1

48. Hexokinase (D-fructose:ATP), EC 2.7.1.4
   ATP + D-Fructose -> ADP + D-Fructose 6-phosphate + H+  (cytosol)
   Genes: WP_015494415.1 or WP_015495199.1 or WP_015497189.1

49. Mannose-6-phosphate isomerase, EC 5.3.1.8
   D-Mannose 6-phosphate <-> D-Fructose 6-phosphate  (cytosol)

50. Sorbitol-6-phosphate dehydrogenase, EC 1.1.1.140
   NAD+ + D-Sorbitol 6-phosphate <-> D-Fructose 6-phosphate + H+ + NADH  (cytosol)
   Genes: WP_015494913.1

51. Phosphoglucomutase, EC 5.4.2.5
   D-Glucose 1-phosphate <-> D-Glucose 6-phosphate  (cytosol)
   Genes: WP_015493585.1 or WP_015494409.1 or WP_015497172.1

52. Formyl-CoA Transferase, EC 2.8.3.16
   Formyl-CoA + Oxalate <-> Formate + Oxalyl-CoA  (cytosol)
   Genes: WP_015497782.1

53. Galactarate dehydratase, EC 4.2.1.42
   D-Galactarate -> 5-Dehydro-4-deoxy-D-glucarate + H2O  (cytosol)

54. 5-dehydro-4-deoxyglucarate aldolase, EC 4.1.2.20
   5-Dehydro-4-deoxy-D-glucarate -> 2-Hydroxy-3-oxopropanoate + Pyruvate  (cytosol)
   Genes: WP_015495337.1 or WP_015495828.1

55. Tartronate semialdehyde reductase, EC 1.1.1.60
   2-Hydroxy-3-oxopropanoate + H+ + NADH <-> (R)-Glycerate + NAD+  (cytosol)
   Genes: WP_015494034.1 or WP_015495159.1 or WP_083906693.1

56. Galactonate dehydratase, EC 4.2.1.6
   D-Galactonate -> 2-Dehydro-3-deoxy-D-galactonate + H2O  (cytosol)
   Genes: WP_015496104.1 or WP_015496566.1

57. 2-dehydro-3-deoxygalactonokinase, EC 2.7.1.58
   2-Dehydro-3-deoxy-D-galactonate + ATP -> 2-Dehydro-3-deoxy-D-galactonate 6-phosphate + ADP + H+  (cytosol)
   Genes: WP_015496565.1

58. A-galactosidase (melibiose), EC 3.2.1.22
   H2O + Melibiose -> D-Galactose + D-Glucose  (cytosol)
   Genes: WP_015496564.1

59. Galactokinase, EC 2.7.1.6
   ATP + D-Galactose <-> ADP + Alpha-D-Galactose 1-phosphate + H+  (cytosol)

60. UDPglucose--hexose-1-phosphate uridylyltransferase, EC 2.7.7.12
   Alpha-D-Galactose 1-phosphate + UDPglucose <-> D-Glucose 1-phosphate + UDPgalactose  (cytosol)

61. Maltodextrin phosphorylase (maltopentaose), EC 2.4.1.1
   Maltopentaose + Phosphate <-> D-Glucose 1-phosphate + Maltotetraose  (cytosol)

62. Amylomaltase (maltotetraose), EC 2.4.1.25
   Maltose + Maltotetraose -> D-Glucose + Maltopentaose  (cytosol)
   Genes: WP_015496405.1

63. Amylomaltase (maltopentaose), EC 2.4.1.25
   Maltose + Maltopentaose -> D-Glucose + Maltohexaose  (cytosol)
   Genes: WP_015496405.1

64. Amylomaltase (maltohexaose), EC 2.4.1.25
   Maltose + Maltohexaose -> D-Glucose + Maltoheptaose  (cytosol)
   Genes: WP_015496405.1

65. Maltodextrin glucosidase (maltotetraose)
   H2O + Maltotetraose -> D-Glucose + Maltotriose  (cytosol)

66. Amylomaltase (maltotriose), EC 2.4.1.25
   Maltose + Maltotriose -> D-Glucose + Maltotetraose  (cytosol)
   Genes: WP_015496405.1

67. UDPglucose 4-epimerase, EC 5.1.3.2
   UDPglucose <-> UDPgalactose  (cytosol)
   Genes: WP_015497022.1 or WP_015497041.1 or WP_044036215.1 or WP_085982786.1

68. Hydroxypyruvate reductase (NADH), EC 1.1.1.81
   H+ + Hydroxypyruvate + NADH -> (R)-Glycerate + NAD+  (cytosol)
   Genes: WP_015493549.1 or WP_015493964.1 or WP_015494287.1

69. Hydroxypyruvate reductase (NADPH), EC 1.1.1.81
   H+ + Hydroxypyruvate + NADPH -> (R)-Glycerate + NADP+  (cytosol)
   Genes: WP_015494287.1

70. L-idonate 5-dehydrogenase, EC 1.1.1.366
   5-Dehydro-D-gluconate + H+ + NADH <-> L-Idonate + NAD+  (cytosol)

71. Ketoinositol reductase
   Myo-Inositol + NADP+ <-> H+ + NADPH + 2-Inosose  (cytosol)
   Genes: WP_015495556.1 or WP_015496467.1

72. B-galactosidase, EC 3.2.1.23
   H2O + Lactose -> D-Galactose + D-Glucose  (cytosol)
   Genes: WP_015496568.1

73. Methylmalonyl-CoA mutase
   Succinyl-CoA -> (S)-Methylmalonyl-CoA  (cytosol)
   Genes: WP_015494063.1

74. Methylmalonyl-CoA decarboxylase, EC 4.1.1.9
   H+ + (S)-Methylmalonyl-CoA -> CO2 + Propanoyl-CoA  (cytosol)

75. Methylmalonyl-CoA epimerase, EC 5.1.99.1
   (R)-Methylmalonyl-CoA <-> (S)-Methylmalonyl-CoA  (cytosol)
   Genes: WP_015496362.1

76. Methylmalonyl-CoA mutase, EC 5.4.99.2
   Succinyl-CoA -> (R)-Methylmalonyl-CoA  (cytosol)
   Genes: WP_015494063.1

77. Phosphoglycolate phosphatase, EC 3.1.3.18
   2-Phosphoglycolate + H2O -> Glycolate + Phosphate  (cytosol)
   Genes: WP_015493651.1 or WP_015495956.1 or WP_015496025.1

78. Glycolate oxidase
   Glycolate + Ubiquinone-8 -> Glyoxylate + Ubiquinol-8  (cytosol)
   Genes: WP_015496488.1 or (WP_015496504.1 and WP_015496505.1) or (WP_015496504.1 and WP_015496505.1 and WP_015496507.1)

79. Glycolate oxidase
   Glycolate + Menaquinone 8 -> Glyoxylate + Menaquinol 8  (cytosol)
   Genes: WP_015496488.1 or (WP_015496504.1 and WP_015496505.1) or (WP_015496504.1 and WP_015496505.1 and WP_015496507.1)

80. Glycolate oxidase
   2-Demethylmenaquinone 8 + Glycolate -> 2-Demethylmenaquinol 8 + Glyoxylate  (cytosol)
   Genes: WP_015496488.1 or (WP_015496504.1 and WP_015496505.1) or (WP_015496504.1 and WP_015496505.1 and WP_015496507.1)

81. Phosphomannomutase, EC 5.4.2.8
   D-Mannose 1-phosphate <-> D-Mannose 6-phosphate  (cytosol)
   Genes: WP_015496116.1 or WP_015497236.1

82. L-rhamnose isomerase, EC 5.3.1.14
   L-Rhamnose <-> L-Rhamnulose  (cytosol)
   Genes: WP_015494914.1

83. Rhamnulokinase, EC 2.7.1.5
   ATP + L-Rhamnulose -> ADP + H+ + L-Rhamnulose 1-phosphate  (cytosol)

84. Sucrose hydrolyzing enzyme, EC 3.2.1.48
   H2O + Sucrose -> D-Fructose + D-Glucose  (cytosol)
   Genes: WP_015493956.1

85. Taurine dioxygenase, EC 1.14.11.17
   2-Oxoglutarate + O2 + Taurine -> Aminoacetaldehyde + CO2 + H+ + Sulfite + Succinate  (cytosol)
   Genes: WP_015497737.1

86. Trehalose-phosphatase, EC 3.1.3.12
   H2O + Alpha,alpha'-Trehalose 6-phosphate -> Phosphate + Trehalose  (cytosol)
   Genes: WP_015496554.1

87. Maltose trehalose isomerase, EC 5.4.99.16
   Trehalose <-> Maltose  (cytosol)

88. Uridine hydrolase, EC 3.2.2.3
   H2O + Uridine -> D-Ribose + Uracil  (cytosol)
   Genes: WP_015495499.1

89. Xylose isomerase, EC 5.3.1.5
   D-Xylose <-> D-Xylulose  (cytosol)

90. Xylulokinase, EC 2.7.1.17
   ATP + D-Xylulose -> ADP + H+ + D-Xylulose 5-phosphate  (cytosol)
   Genes: WP_015497092.1

91. Gamma-glutamyl-gamma aminobutyric acid dehydrogenase, EC 1.2.1.-
   Gamma-glutamyl-gamma-butyraldehyde + H2O + NADP+ <-> Gamma-glutamyl-gamma aminobutyric acid + 2 H+ + NADPH  (cytosol)
   Genes: WP_015497808.1

92. Gamma-glutamyl-gamma-aminobutyric acid hydrolase, EC 3.5.1.94
   Gamma-glutamyl-gamma aminobutyric acid + H2O -> 4-Aminobutanoate + L-Glutamate  (cytosol)
   Genes: WP_015495669.1

93. Gamma glutamyl putrescine synthase, EC 6.3.1.11
   ATP + L-Glutamate + Putrescine -> ADP + Gamma-glutamyl-putrescine + H+ + Phosphate  (cytosol)
   Genes: WP_015494150.1 or WP_015494152.1

94. Gamma glutamyl putrescine oxidase
   Gamma-glutamyl-putrescine + H2O + O2 -> Gamma-glutamyl-gamma-butyraldehyde + Hydrogen peroxide + Ammonium  (cytosol)
   Genes: WP_015495181.1

Subsystem: Alternate Carbon Metabolism